Organism: Gonium pectorale. Proteins placed by automatic annotation (unreviewed entries).

Sub-pathway: 4-methyl-5-(2-phosphoethyl)-thiazole from 5-(2-hydroxyethyl)-4-methylthiazole
Step 1 of 1: hydroxyethylthiazole kinase (EC 2.7.1.50). Genes: GPECTOR_29g115 (A0A150GEE4)
  5-(2-hydroxyethyl)-4-methylthiazole + ATP = 4-methyl-5-(2-phosphooxyethyl)-thiazole + ADP + H(+) [RHEA:24212]

Sub-pathway: thiamine phosphate from 4-amino-2-methyl-5-diphosphomethylpyrimidine and 4-methyl-5-(2-phosphoethyl)-thiazole
Step 1 of 1: thiamine phosphate synthase (EC 2.5.1.3). Genes: GPECTOR_17g855 (A0A150GK88)
  2-[(2R,5Z)-2-carboxy-4-methylthiazol-5(2H)-ylidene]ethyl phosphate + 4-amino-2-methyl-5-(diphosphooxymethyl)pyrimidine + 2 H(+) = thiamine phosphate + CO2 + diphosphate [RHEA:47844]
  2-(2-carboxy-4-methylthiazol-5-yl)ethyl phosphate + 4-amino-2-methyl-5-(diphosphooxymethyl)pyrimidine + 2 H(+) = thiamine phosphate + CO2 + diphosphate [RHEA:47848]
  4-methyl-5-(2-phosphooxyethyl)-thiazole + 4-amino-2-methyl-5-(diphosphooxymethyl)pyrimidine + H(+) = thiamine phosphate + diphosphate [RHEA:22328]

Not placed at a step:
Member. Genes: GPECTOR_83g273 (A0A150G1H5)
  N(6)-(pyridoxal phosphate)-L-lysyl-[4-amino-5-hydroxymethyl-2-methylpyrimidine phosphate synthase] + L-histidyl-[4-amino-5-hydroxymethyl-2-methylpyrimidine phosphate synthase] + 2 Fe(3+) + 4 H2O = L-lysyl-[4-amino-5-hydroxymethyl-2-methylpyrimidine phosphate synthase] + (2S)-2-amino-5-hydroxy-4-oxopentanoyl-[4-amino-5-hydroxymethyl-2-methylpyrimidine phosphate synthase] + 4-amino-2-methyl-5-(phosphooxymethyl)pyrimidine + 3-oxopropanoate + 2 Fe(2+) + 2 H(+) [RHEA:65756]

Pathway: thiamine diphosphate biosynthesis (cofactor biosynthesis) in Gonium pectorale.
